EMBL GEMs Marinobacterium litorale DSM 23545: Alternate Carbon Metabolism
Organism: Marinobacterium litorale DSM 23545
66 reactions and 66 genes.
The model file names no subsystems; reactions are grouped by the subsystem or pathway that their identifiers have in BiGG, VMH, KEGG or MetaCyc, so a group may be only a fragment of its pathway.

- H2O + 2-Hydroxyhepta-2-4-dienedioate → 2,4-Dihydroxyhept-2-enedioate in the cytosol. 2hh24dd hydratase, encoded by WP_027854888.1.
- 2,4-Dihydroxyhept-2-enedioate → Pyruvate + Succinic semialdehyde in the cytosol. 2,4-dihydroxyhept-2-ene-1,7-dioic acid aldolase (EC 4.1.2.52), encoded by WP_027854887.1.
- Methylisocitrate ⇌ Pyruvate + Succinate in the cytosol. Methylisocitrate lyase (EC 4.1.3.30), encoded by WP_027852567.1.
- Propanoyl-CoA + Succinate → Propionate (n-C3:0) + Succinyl-CoA in the cytosol. Propanoyl-CoA: succinate CoA-transferase (EC 2.8.3.1), encoded by WP_027855735.1.
- ATP + CoA + Propionate (n-C3:0) → ADP + Phosphate + Propanoyl-CoA in the cytosol. Acetate-CoA ligase (ADP-forming) (EC 6.2.1.13), encoded by WP_027852679.1.
- H2O + Oxaloacetate + Propanoyl-CoA → 2-Methylcitrate + CoA + H+ in the cytosol. 2-methylcitrate synthase (EC 2.3.3.5), encoded by WP_027852568.1.
- 2-Methylcitrate → Cis-2-Methylaconitate + H2O in the cytosol. 2-methylcitrate dehydratase (EC 4.2.1.79), no gene assigned.
- Cis-2-Methylaconitate + H2O ⇌ Methylisocitrate in the cytosol. 2-methylisocitrate dehydratase (EC 4.2.1.99), encoded by WP_027852569.1 or WP_027853674.1 or WP_036233293.1.
- Phosphate + Propanoyl-CoA → CoA + Propanoyl phosphate in the cytosol. Phosphate acetyltransferase (EC 2.3.1.8), encoded by WP_027855628.1.
- ADP + Propanoyl phosphate ⇌ ATP + Propionate (n-C3:0) in the cytosol. Propionate kinase (EC 2.7.2.15), encoded by WP_027852874.1.
- D-Ribulose 5-phosphate ⇌ D-Arabinose 5-phosphate in the cytosol. Arabinose-5-phosphate isomerase (EC 5.3.1.13), encoded by WP_027855502.1.
- N-acetylmuramate 6-phosphate + H2O → N-Acetyl-D-glucosamine 6-phosphate + D-Lactate in the cytosol. N-acetylmuramate 6-phosphate hydrolase (EC 4.2.1.126), no gene assigned.
- Methanol + NAD+ ⇌ Formaldehyde + H+ + NADH in the cytosol. Alcohol dehydrogenase (methanol) (EC 1.1.1.244), encoded by WP_027854364.1.
- D-Glyceraldehyde + H+ + NADH ⇌ Glycerol + NAD+ in the cytosol. Alcohol dehydrogenase (glycerol) (EC 1.1.1.72), encoded by WP_027853794.1.
- ATP + Glycerol → ADP + Glycerol 3-phosphate + H+ in the cytosol. Glycerol kinase (EC 2.7.1.30), encoded by WP_027853928.1.
- Glycerol 3-phosphate + NADP+ ⇌ Dihydroxyacetone phosphate + H+ + NADPH in the cytosol. Glycerol-3-phosphate dehydrogenase (NADP) (EC 1.1.1.94), encoded by WP_027853639.1.
- D-Tagatose 1,6-biphosphate ⇌ Dihydroxyacetone phosphate + Glyceraldehyde 3-phosphate in the cytosol. Tagatose-bisphosphate aldolase (EC 4.1.2.40), no gene assigned.
- NAD+ + Butanol ⇌ Butanal + H+ + NADH in the cytosol. Alcohol dehydrogenase (butanol) (EC 1.1.1, 1.1.1.-), encoded by WP_027854364.1.
- Butanal + H2O + NAD+ → Butyrate (n-C4:0) + 2 H+ + NADH in the cytosol. Aldehyde dehydrogenase (butanal, NAD), encoded by WP_027855302.1.
- Acetyl-CoA + Butyrate (n-C4:0) → Acetate + Butanoyl-CoA in the cytosol. Acetyl-CoA:butyrate-CoA transferase (EC 2.8.3.8), encoded by WP_027855411.1 and WP_036233854.1.
- H2O + NAD+ + Phenylacetaldehyde ⇌ 2 H+ + NADH + Phenylacetic acid in the cytosol. Aldehyde dehydrogenase (phenylacetaldehyde, NAD) (EC 1.2.1.5), encoded by WP_036234521.1.
- ATP + CoA + Phenylacetic acid → AMP + Phenylacetyl-CoA + Diphosphate in the cytosol. Phenylacetate-CoA ligase (EC 6.2.1.30), encoded by WP_051299268.1.
- H+ + NADPH + O2 + Phenylacetyl-CoA → H2O + NADP+ + Ring 1,2-epoxyphenylacetyl-CoA in the cytosol. Ring 1,2-phenylacetyl-CoA epoxidase (NADPH), no gene assigned.
- Ring 1,2-epoxyphenylacetyl-CoA ⇌ 2-oxepin-2(3H)-ylideneacetyl-CoA in the cytosol. Ring 1,2-epoxyphenylacetyl-CoA isomerase (oxepin-CoA forming), encoded by WP_027855291.1.
- 2-oxepin-2(3H)-ylideneacetyl-CoA + 2 H2O + NADP+ → 3-oxo-5,6-dehydrosuberyl-CoA + 2 H+ + NADPH in the cytosol. Oxepin-CoA hydrolase/ 3-oxo-5,6-dehydrosuberyl-CoA semialdehyde dehydrogenase (NADP+), encoded by WP_027855281.1.
- 3-oxo-5,6-dehydrosuberyl-CoA + CoA → 2,3-dehydroadipyl-CoA + Acetyl-CoA in the cytosol. 3-oxo-5,6-dehydrosuberyl-CoA thiolase (EC 2.3.1.223), encoded by WP_027855291.1 and WP_027855406.1.
- 2,3-dehydroadipyl-CoA + H2O ⇌ (3S)-3-Hydroxyadipyl-CoA in the cytosol. 2,3-dehydroadipyl-CoA hydratase (EC 4.2.1.17), encoded by WP_027854192.1 or WP_027855404.1.
- (3S)-3-Hydroxyadipyl-CoA + NAD+ ⇌ H+ + NADH + 3-Oxoadipyl-CoA in the cytosol. 3-hydroxyadipyl-CoA dehydrogenase (NAD+) (EC 1.1.1.35), encoded by WP_027855405.1.
- Acetoacetate + Acetyl-CoA → Acetoacetyl-CoA + Acetate in the cytosol. Acetyl-CoA:acetoacetyl-CoA transferase (EC 2.8.3.8), encoded by WP_027855411.1 and WP_036233854.1.
- Acetyl-CoA + Hexanoate (n-C6:0) → Acetate + Hexanoyl-CoA (n-C6:0CoA) in the cytosol. Acetyl-CoA:hexanoate-CoA transferase (EC 2.8.3.8), encoded by WP_027855411.1 and WP_036233854.1.
- H2O + NADP+ + Propanal → 2 H+ + NADPH + Propionate (n-C3:0) in the cytosol. Aldehyde dehydrogenase (propanal, NADP), encoded by WP_027855125.1.
- D Arabinose ⇌ D-Ribulose in the cytosol. L-fucose isomerase (EC 5.3.1.3), encoded by WP_051299092.1.
- L-Arabinose ⇌ L-Ribulose in the cytosol. L-arabinose isomerase (EC 5.3.1.4), no gene assigned.
- ATP + L-Ribulose → ADP + H+ + L-Ribulose 5-phosphate in the cytosol. L-ribulokinase (L-ribulose) (EC 2.7.1.16), no gene assigned.
- L-Ribulose 5-phosphate ⇌ D-Xylulose 5-phosphate in the cytosol. L-ribulose-phosphate 4-epimerase (EC 5.1.3.4), encoded by WP_027855170.1 or WP_027855425.1.
- H2O + Cyclic diguanosine monophosphate → H+ + 5-Phosphoguanylyl(3->5)guanosine in the cytosol. 3,5-cyclic-nucleotide phosphodiesterase, encoded by WP_027852284.1 or WP_027853824.1 or WP_036233368.1 or WP_036233919.1 or WP_051298276.1 or WP_051298392.1 or WP_051298689.1 or WP_051298936.1 or WP_051298984.1 or WP_051299178.1 or WP_084403870.1.
- H2O + Sucrose 6-phosphate → D-Fructose + D-Glucose 6-phosphate in the cytosol. Beta-fructofuranosidase (EC 3.2.1.26), no gene assigned.
- ATP + D-Fructose → ADP + D-Fructose 6-phosphate + H+ in the cytosol. Hexokinase (D-fructose:ATP) (EC 2.7.1.4), encoded by WP_027853929.1.
- Formyl-CoA + Oxalate ⇌ Formate + Oxalyl-CoA in the cytosol. Formyl-CoA Transferase (EC 2.8.3.16), encoded by WP_027855409.1.
- ATP + D-Galactose ⇌ ADP + Alpha-D-Galactose 1-phosphate + H+ in the cytosol. Galactokinase (EC 2.7.1.6), no gene assigned.
- Alpha-D-Galactose 1-phosphate + UDPglucose ⇌ D-Glucose 1-phosphate + UDPgalactose in the cytosol. UDPglucose--hexose-1-phosphate uridylyltransferase (EC 2.7.7.12), no gene assigned.
- UDPglucose ⇌ UDPgalactose in the cytosol. UDPglucose 4-epimerase (EC 5.1.3.2), encoded by WP_027852746.1 or WP_027854099.1.
- Galactitol 1-phosphate + NAD+ ⇌ H+ + NADH + D-Tagatose 6-phosphate in the cytosol. Galactitol-1-phosphate dehydrogenase (EC 1.1.1.251, 1.1.1.), no gene assigned.
- ATP + D-Tagatose 6-phosphate → ADP + H+ + D-Tagatose 1,6-biphosphate in the cytosol. Phosphofructokinase (EC 2.7.1.56), encoded by WP_027855328.1.
- ATP + D-Mannose → ADP + H+ + D-Mannose 6-phosphate in the cytosol. Hexokinase (D-mannose:ATP) (EC 2.7.1.7), encoded by WP_027853929.1.
- D-Mannose 1-phosphate ⇌ D-Mannose 6-phosphate in the cytosol. Phosphomannomutase (EC 5.4.2.8), encoded by WP_027854341.1 or WP_027855749.1.
- Hydroxypyruvate ⇌ 2-Hydroxy-3-oxopropanoate in the cytosol. Hydroxypyruvate isomerase (EC 5.3.1.22), encoded by WP_036234972.1.
- 2-Hydroxy-3-oxopropanoate + H+ + NADH ⇌ (R)-Glycerate + NAD+ in the cytosol. Tartronate semialdehyde reductase (EC 1.1.1.60), encoded by WP_027853012.1.
- H+ + Hydroxypyruvate + NADH → (R)-Glycerate + NAD+ in the cytosol. Hydroxypyruvate reductase (NADH) (EC 1.1.1.81), encoded by WP_011783502.1 or WP_027852511.1 or WP_036232896.1.
- H+ + Hydroxypyruvate + NADPH → (R)-Glycerate + NADP+ in the cytosol. Hydroxypyruvate reductase (NADPH) (EC 1.1.1.81), encoded by WP_011783502.1 or WP_036232896.1.
- Myo-Inositol + NADP+ ⇌ H+ + NADPH + 2-Inosose in the cytosol. Ketoinositol reductase, encoded by WP_084404120.1.
- H2O + L-Lactaldehyde + NAD+ → 2 H+ + L-Lactate + NADH in the cytosol. Lactaldehyde dehydrogenase (EC 1.2.1.22), encoded by WP_027852838.1 or WP_027853794.1 or WP_027855302.1.
- Trehalose ⇌ Maltose in the cytosol. Maltose trehalose isomerase (EC 5.4.99.16), encoded by WP_027852300.1.
- H2O + 2-Oxopent-4-enoate → 4-Hydroxy-2-oxopentanoate in the cytosol. 2-oxopent-4-enoate hydratase (EC 4.2.1.80), encoded by WP_027853244.1 or WP_027854888.1.
- 4-Hydroxy-2-oxopentanoate → Acetaldehyde + Pyruvate in the cytosol. 4-hydroxy-2-oxopentanoate aldolase (EC 4.1.3.39), encoded by WP_027853242.1.
- Acetaldehyde + H2O + NAD+ → Acetate + 2 H+ + NADH in the cytosol. Aldehyde dehydrogenase (acetaldehyde, NAD) (EC 1.2.1.5), encoded by WP_027852838.1 or WP_027855125.1 or WP_027855302.1 or WP_036234521.1.
- Acetaldehyde + H2O + NADP+ → Acetate + 2 H+ + NADPH in the cytosol. Aldehyde dehydrogenase (acetaldehyde, NADP) (EC 1.2.1.5), encoded by WP_027855125.1.
- 2-Phosphoglycolate + H2O → Glycolate + Phosphate in the cytosol. Phosphoglycolate phosphatase (EC 3.1.3.18), encoded by WP_027853554.1 or WP_027855753.1.
- Glycolate + Ubiquinone-8 → Glyoxylate + Ubiquinol-8 in the cytosol. Glycolate oxidase, encoded by (WP_027853720.1 and WP_051298777.1) or (WP_027853719.1 and WP_027853720.1 and WP_051298777.1).
- Glycolate + Menaquinone 8 → Glyoxylate + Menaquinol 8 in the cytosol. Glycolate oxidase, encoded by (WP_027853720.1 and WP_051298777.1) or (WP_027853719.1 and WP_027853720.1 and WP_051298777.1).
- 2-Demethylmenaquinone 8 + Glycolate → 2-Demethylmenaquinol 8 + Glyoxylate in the cytosol. Glycolate oxidase, encoded by (WP_027853720.1 and WP_051298777.1) or (WP_027853719.1 and WP_027853720.1 and WP_051298777.1).
- (S)-3-Methyl-2-oxopentanoate + CoA + Ferredoxin (oxidized form 4:2) ⇌ CO2 + H+ + 2-Methylbutanoyl-CoA + Ferredoxin (reduced form 4:2) in the cytosol. 3-methyl-2-oxopentanoate dehydrogenase (ferredoxin), no gene assigned.
- Gamma-glutamyl-gamma-butyraldehyde + H2O + NADP+ ⇌ Gamma-glutamyl-gamma aminobutyric acid + 2 H+ + NADPH in the cytosol. Gamma-glutamyl-gamma aminobutyric acid dehydrogenase (EC 1.2.1.-), encoded by WP_027852838.1.
- Gamma-glutamyl-gamma aminobutyric acid + H2O → 4-Aminobutanoate + L-Glutamate in the cytosol. Gamma-glutamyl-gamma-aminobutyric acid hydrolase (EC 3.5.1.94), no gene assigned.
- ATP + L-Glutamate + Putrescine → ADP + Gamma-glutamyl-putrescine + H+ + Phosphate in the cytosol. Gamma glutamyl putrescine synthase (EC 6.3.1.11), encoded by WP_051299195.1.
- Gamma-glutamyl-putrescine + H2O + O2 → Gamma-glutamyl-gamma-butyraldehyde + Hydrogen peroxide + Ammonium in the cytosol. Gamma glutamyl putrescine oxidase, encoded by WP_051299189.1.